Protein homeostasis > ubiquitin-proteasome system > N-degron pathways > Arg/N-degron pathway > N-terminal modification
Zea mays, MapMan bin assignment (MapMan store resource 537)

Identifier: 19.2.1.2.1
Parent bin: Protein homeostasis > ubiquitin-proteasome system > N-degron pathways > Arg/N-degron pathway
Child terms with annotated genes: Protein homeostasis > ubiquitin-proteasome system > N-degron pathways > Arg/N-degron pathway > N-terminal modification > cysteine oxidase (PCO) (10); Protein homeostasis > ubiquitin-proteasome system > N-degron pathways > Arg/N-degron pathway > N-terminal modification > arginyl-tRNA-protein transferase (ATE) (1); Protein homeostasis > ubiquitin-proteasome system > N-degron pathways > Arg/N-degron pathway > N-terminal modification > Nt-glutamine amidase (NTAQ) (1); Protein homeostasis > ubiquitin-proteasome system > N-degron pathways > Arg/N-degron pathway > N-terminal modification > Nt-asparagine amidase (NTAN) (1)

Protein homeostasis > ubiquitin-proteasome system > N-degron pathways > Arg/N-degron pathway > N-terminal modification > cysteine oxidase (PCO) (10):
- LOC100191278 (cupin, RmlC-type)
- LOC100191514 (cupin, RmlC-type)
- LOC100193573 (Plant cysteine oxidase 2)
- LOC100280802 (uncharacterized LOC100280802)
- LOC100283081 (cupin, RmlC-type)
- LOC100283547 (cupin, RmlC-type)
- LOC100284767 (cupin, RmlC-type)
- LOC100502253 (Plant cysteine oxidase 3)
- LOC103640631 (2-aminoethanethiol dioxygenase-like)
- LOC103649652 (plant cysteine oxidase 1)

Protein homeostasis > ubiquitin-proteasome system > N-degron pathways > Arg/N-degron pathway > N-terminal modification > arginyl-tRNA-protein transferase (ATE) (1):
LOC100383012

Protein homeostasis > ubiquitin-proteasome system > N-degron pathways > Arg/N-degron pathway > N-terminal modification > Nt-glutamine amidase (NTAQ) (1):
LOC103630307

Protein homeostasis > ubiquitin-proteasome system > N-degron pathways > Arg/N-degron pathway > N-terminal modification > Nt-asparagine amidase (NTAN) (1):
LOC100192828
